A KEGG organism pathway
Organism: Dolichospermum compactum (Prokaryotes > Bacteria > Cyanobacteriota > Dolichospermum)
Genes are placed on KEGG's reference pathway by orthology. The organism may not use every step.
Only part of this genome's gene assignments is listed here.

[Genes]
  NIES806_32990: ATPase domain-containing protein [K04079]
  NIES806_10670: heat shock protein Hsp20 [K13993]

Name of this pathway: Protein processing in endoplasmic reticulum - Dolichospermum compactum
KEGG pathway dcm04141
Class: Genetic Information Processing > Folding, sorting and degradation

The endoplasmic reticulum (ER) is a subcellular organelle where proteins are folded with the help of lumenal chaperones. Newly synthesized peptides enter the ER via the sec61 pore and are glycosylated. Correctly folded proteins are packaged into transport vesicles that shuttle them to the Golgi complex. Misfolded proteins are retained within the ER lumen in complex with molecular chaperones. Proteins that are terminally misfolded bind to BiP and are directed toward degradation through the proteasome in a process called ER-associated degradation (ERAD). Accumulation of misfolded proteins in the ER causes ER stress and activates a signaling pathway called the unfolded protein response (UPR). In certain severe situations, however, the protective mechanisms activated by the UPR are not sufficient to restore normal ER function and cells die by apoptosis.
